Vitamin B6 metabolism in Bacteroides uniformis ERR2221281
Subsystem of AGORA2 Bacteroides uniformis ERR2221281, a genome-scale metabolic model of Bacteroides uniformis ERR2221281, version 2.01. It holds 13 reactions and 8 genes.

- D-Erythrose 4-phosphate + Water + Nicotinamide adenine dinucleotide <=> 4-Phospho-D-erythronate + 2 proton + Nicotinamide adenine dinucleotide - reduced in the cytosol. Erythrose 4-phosphate dehydrogenase (EC 1.2.1.72), encoded by ERR2221281.contigs.RAST.CDS.1237.
- 4-Phospho-D-erythronate + Nicotinamide adenine dinucleotide <=> proton + Nicotinamide adenine dinucleotide - reduced + 2-Oxo-3-hydroxy-4-phosphobutanoate in the cytosol. Erythronate 4-phosphate (4per) dehydrogenase (EC 1.1.1.290), encoded by ERR2221281.contigs.RAST.CDS.1061.
- L-glutamate + 2-Oxo-3-hydroxy-4-phosphobutanoate <=> 2-Oxoglutarate + O-Phospho-4-hydroxy-L-threonine in the cytosol. O-Phospho-4-hydroxy-L-threonine:2-oxoglutarate aminotransferase (EC 2.6.1.52), encoded by ERR2221281.contigs.RAST.CDS.3560.
- Water + O-Phospho-4-hydroxy-L-threonine => 4-Hydroxy-L-threonine + hydrogenphosphate in the cytosol. 4-Hydroxy-L-threonine synthase (EC 4.2.3.1), encoded by ERR2221281.contigs.RAST.CDS.428.
- Nicotinamide adenine dinucleotide + O-Phospho-4-hydroxy-L-threonine <=> 2-Amino-3-oxo-4-phosphonooxybutyrate + proton + Nicotinamide adenine dinucleotide - reduced in the cytosol. NAD-dependent threonine 4-phosphate dehydrogenase (EC 1.1.1.262), encoded by ERR2221281.contigs.RAST.CDS.1680.
- 3-Amino-2-oxopropyl phosphate + 1-deoxy-D-xylulose 5-phosphate => 2 Water + proton + Pyridoxine 5-phosphate + hydrogenphosphate in the cytosol. pyridoxine 5-phosphate synthase (EC 2.6.99.2), encoded by ERR2221281.contigs.RAST.CDS.2047.
- O2 + Pyridoxine 5-phosphate => Hydrogen peroxide + Pyridoxal 5-phosphate in the cytosol. Pyridoxine 5-Phosphate Oxidase (EC 1.4.3.5), encoded by ERR2221281.contigs.RAST.CDS.3534.
- Nicotinamide adenine dinucleotide + Pyridoxine 5-phosphate => proton + Nicotinamide adenine dinucleotide - reduced + Pyridoxal 5-phosphate in the cytosol. pyridoxine 5-phosphate oxidase (anaerboic (EC 1.4.3.5), no gene assigned.
- Glyceraldehyde 3-phosphate + L-glutamine + D-ribulose 5-phosphate(2-) => L-glutamate + 3 Water + proton + hydrogenphosphate + Pyridoxal 5-phosphate in the cytosol. Pyridoxine biosynthesis glutamine amidotransferase (EC 2.4.2.-), no gene assigned.
- ATP + Pyridoxamine => ADP + proton + Pyridoxamine 5-phosphate in the cytosol. Pyridoxamine Kinase (EC 2.7.1.35), encoded by ERR2221281.contigs.RAST.CDS.3034.
- Water + O2 + Pyridoxamine 5-phosphate => Hydrogen peroxide + Ammonium + Pyridoxal 5-phosphate in the cytosol. Pyridoxamine 5-Phosphate Oxidase (EC 1.4.3.5), encoded by ERR2221281.contigs.RAST.CDS.3534.
- ATP + Pyridoxal => ADP + proton + Pyridoxal 5-phosphate in the cytosol. Pyridoxal Kinase (EC 2.7.1.35), encoded by ERR2221281.contigs.RAST.CDS.3034.
- ATP + Pyridoxine => ADP + proton + Pyridoxine 5-phosphate in the cytosol. Pyridoxine Kinase (EC 2.7.1.35), encoded by ERR2221281.contigs.RAST.CDS.3034.